# Lipid metabolism > lipid trafficking > endoplasmic reticulum-plastid lipid transfer

Organism: Citrus clementina
Source: MapMan bin assignment (PLAZA 5.0)

Lipid metabolism > lipid trafficking > endoplasmic reticulum-plastid lipid transfer > phospholipid transverse translocation (13):
- LOC18032090 (ALA-interacting subunit 3)
- LOC18037714 (probable phospholipid-transporting ATPase 4)
- LOC18038012 (ALA-interacting subunit 1)
- LOC18038176 (ALA-interacting subunit 5)
- LOC18038708 (phospholipid-transporting ATPase 1)
- LOC18040186 (altered inheritance rate of mitochondria protein 25)
- LOC18043244 (putative phospholipid-transporting ATPase 9)
- LOC18043686 (phospholipid-transporting ATPase 3)
- LOC18050048 (putative phospholipid-transporting ATPase 9)
- LOC18050689 (probable phospholipid-transporting ATPase 8)
- LOC18051260 (putative ALA-interacting subunit 2)
- LOC18051816 (phospholipid-transporting ATPase 1)
- LOC18052833 (phospholipid-transporting ATPase 2)

Lipid metabolism > lipid trafficking > endoplasmic reticulum-plastid lipid transfer > TGD lipid importer complex (3):
LOC18038317, LOC18048072, LOC18048783

Lipid metabolism > lipid trafficking > endoplasmic reticulum-plastid lipid transfer > lipid trafficking cofactor (TGD4) (1):
LOC18032300

Lipid metabolism > lipid trafficking > endoplasmic reticulum-plastid lipid transfer > lipid trafficking cofactor (TGD5) (1):
- Ciclev10002844m.g

Lipid metabolism > lipid trafficking > endoplasmic reticulum-plastid lipid transfer > long-chain acyl-CoA synthetase (LACS9) (2):
LOC18041239, LOC18052231

Identifier: 5.8.2
Parent bin: Lipid metabolism > lipid trafficking
Child terms with annotated genes: Lipid metabolism > lipid trafficking > endoplasmic reticulum-plastid lipid transfer > phospholipid transverse translocation (13); Lipid metabolism > lipid trafficking > endoplasmic reticulum-plastid lipid transfer > TGD lipid importer complex (3); Lipid metabolism > lipid trafficking > endoplasmic reticulum-plastid lipid transfer > lipid trafficking cofactor (TGD4) (1); Lipid metabolism > lipid trafficking > endoplasmic reticulum-plastid lipid transfer > lipid trafficking cofactor (TGD5) (1); Lipid metabolism > lipid trafficking > endoplasmic reticulum-plastid lipid transfer > long-chain acyl-CoA synthetase (LACS9) (2)
